Organism: Rattus norvegicus (translated from human by orthology)
Evidence: text mining, prediction, high-throughput screens or automatic expansion of pathway diagrams; not curated as such by hand

Text-mined or predicted regulation:
- A0A0G2JSI8 regulates transcription of [this gene product] [HTRIdb, ReMap, DoRothEA confidence D; PMID 20610535]
- Transcription factors without a cited paper, each regulates transcription of [this gene product]: A0A0G2K331, A0A8I5ZY95, A0A8I6AMA1, A0A8I6APA0, A6HRJ3, A6JL80, A6JX14, A6JXS1, A6K2T4, A6K4S7, A6KCI3, Atf3, Bach2, Creb1, Cux1, E2f5, Erg, Etv1, Etv4, Fli1, Fosl2, Foxo1, Hbp1, Hnf4g, Klf6, Maf, Maff, Max, Maz, Mbd1, Meis1, Myc, Ncoa2, Ncoa3, Nfe2, Nfkb2, Nfya, Nr2f2, Nr2f6, Nr3c1, Pgr, Prox1, Rara, Rxra, Satb1, Setdb1, Sox10, Sox13, Sp2, Srebf1, Stat5b, Tcf7l2, Tfap2a, Usf2, Zc3h8, Zfp644, Zfp658, Zhx2, Zkscan1, Znf143 [ReMap, DoRothEA confidence D]; A0A8I5ZMQ8, Fos, Foxa1, Foxp1, Gata2, Spi1 [PAZAR, DoRothEA confidence D]; Egr1, Esr1, Gata3, Hnf4a, Mitf, Runx1, Tal1, Tfap2c [PAZAR, ReMap, DoRothEA confidence B]; Elf3 [HOCOMOCO, ReMap, DoRothEA confidence C]; Ets1 [HOCOMOCO, PAZAR, DoRothEA confidence C]; Tcf12 [ENCODE-proximal]

Target: Arsg
Identifier: Q32KJ9
Protein name: Arylsulfatase G